Amino acid metabolism > biosynthesis > shikimate family > phenylalanine and tyrosine
Lonicera japonica, MapMan bin assignment (PLAZA 5.0)

Identifier: 4.1.5.2
Parent bin: Amino acid metabolism > biosynthesis > shikimate family
Child terms with annotated genes: Amino acid metabolism > biosynthesis > shikimate family > phenylalanine and tyrosine > chorismate mutase (2); Amino acid metabolism > biosynthesis > shikimate family > phenylalanine and tyrosine > arogenate dehydrogenase (ADH) (3); Amino acid metabolism > biosynthesis > shikimate family > phenylalanine and tyrosine > arogenate dehydratase (ADT) (5)

Amino acid metabolism > biosynthesis > shikimate family > phenylalanine and tyrosine > chorismate mutase (2):
Lj7C733G5 Lj4A114T83

Amino acid metabolism > biosynthesis > shikimate family > phenylalanine and tyrosine > arogenate dehydrogenase (ADH) (3):
- Lj1A723T13
- Lj7A438G55
- Lj8C60T2

Amino acid metabolism > biosynthesis > shikimate family > phenylalanine and tyrosine > arogenate dehydratase (ADT) (5):
- Lj2A267T59
- Lj1A1231T40
- Lj1A221T48
- Lj2C993G6
- Lj1C924T12
